Gut microbiome atlas model msp_0264: Pentose and glucuronate interconversions
Organism: Parabacteroides sp. SN4 (metagenomic species pangenome msp_0264)
22 reactions.
The model file names no subsystems; reactions are grouped by the subsystem or pathway that their identifiers have in BiGG, VMH, KEGG or MetaCyc, so a group may be only a fragment of its pathway.

1. UDPglucose:NAD+ oxidoreductase (rxn00211), EC 1.1.1.22
   H2O + 2 NAD + UDP-glucose → 2 NADH + 3 H+ + UDPglucuronate  (cytosol)

2. D-xylose:NAD+ 1-oxidoreductase (rxn01041), EC 1.1.1.175, 1.1.1.121
   NAD + Xylose ⇌ NADH + H+ + D-Xylonolactone  (cytosol)

3. D-xylose:NADP+ 1-oxidoreductase (rxn01042), EC 1.1.1.179
   NADP + Xylose ⇌ NADPH + H+ + D-Xylonolactone  (cytosol)

4. D-Xylose ketol-isomerase (rxn01044), EC 5.3.1.5
   Xylose ⇌ D-Lyxulose  (cytosol)

5. ATP:D-xylulose 5-phosphotransferase (rxn01199), EC 2.7.1.17
   ATP + D-Lyxulose → ADP + D-Xylulose5-phosphate  (cytosol)

6. L-ribulose-5-phosphate 4-epimerase (rxn04082), EC 5.1.3.4
   L-ribulose-5-phosphate ⇌ D-Xylulose5-phosphate  (cytosol)

7. ATP:D-ribulose 5-phosphotransferase (rxn01114), EC 2.7.1.16, 2.7.1.47
   ATP + D-Ribulose → ADP + D-Ribulose5-phosphate  (cytosol)

8. D-Altronate hydro-lyase (rxn01122), EC 4.2.1.7
   D-Altronate → H2O + 2-keto-3-deoxygluconate  (cytosol)

9. L-Arabitol:NAD+ 1-oxidoreductase (rxn01290), EC 1.1.1.21
   NADH + H+ + L-Arabinose → NAD + L-Lyxitol  (cytosol)

10. L-Arabitol:NADP+ 1-oxidoreductase (rxn01291), EC 1.1.1.21
   NADPH + H+ + L-Arabinose → NADP + L-Lyxitol  (cytosol)

11. L-Arabinose ketol-isomerase (rxn01292), EC 5.3.1.4
   L-Arabinose ⇌ L-Ribulose  (cytosol)

12. ATP:L-ribulose 5-phosphotransferase (rxn01763), EC 2.7.1.16
   ATP + L-Ribulose → ADP + L-ribulose-5-phosphate  (cytosol)

13. ATP:L-rhamnulose 1-phosphotransferase (rxn01390), EC 2.7.1.5
   ATP + L-Lyxulose ⇌ ADP + L-Xylulose 1-phosphate  (cytosol)

14. L-Xylulose 1-phosphate lactaldehyde-lyase (rxn01308), EC 4.1.2.19
   L-Xylulose 1-phosphate → Glycerone-phosphate + Glycolaldehyde  (cytosol)

15. D-Galacturonate ketol-isomerase (rxn01457), EC 5.3.1.12
   D-Galacturonate ⇌ D-Tagaturonate  (cytosol)

16. D-Altronate:NAD+ 3-oxidoreductase (rxn01857), EC 1.1.1.58
   NAD + D-Altronate ⇌ NADH + H+ + D-Tagaturonate  (cytosol)

17. 4-(4-Deoxy-alpha-D-gluc-4-enuronosyl)-D-galacturonate lyase (rxn03042), EC 4.2.2.6
   4-(4-Deoxy-alpha-D-gluc-4-enuronosyl)-D-galacturonate → 2 5-Dehydro-4-deoxy-D-glucuronate  (cytosol)

18. 5-Dehydro-4-deoxy-D-glucuronate ketol-isomerase (rxn03043), EC 5.3.1.17
   5-Dehydro-4-deoxy-D-glucuronate ⇌ 2,5-Diketo-3-deoxy-D-gluconate  (cytosol)

19. 2-Dehydro-3-deoxy-D-gluconate:NAD+ 5-oxidoreductase (rxn01124), EC 1.1.1.125, 1.1.1.127
   NADH + H+ + 2,5-Diketo-3-deoxy-D-gluconate → NAD + 2-keto-3-deoxygluconate  (cytosol)

20. D-mannonate hydro-lyase (rxn03885), EC 4.2.1.8
   D-Mannonate → H2O + 2-keto-3-deoxygluconate  (cytosol)

21. beta-D-Glucuronoside glucuronosohydrolase (rxn06005), EC 3.2.1.31
   H2O + Glucuronide → Alcohol + Glucuronate  (cytosol)

22. D-Glucuronate ketol-isomerase (rxn01080), EC 5.3.1.12
   Glucuronate ⇌ D-Fructuronate  (cytosol)